# Aminobenzoate degradation - Stygiolobus caldivivus
KEGG pathway csty00627
Organism: Stygiolobus caldivivus (Prokaryotes > Archaea > Thermoproteota > Stygiolobus)
Derived from the reference map by orthology, which does not show that the pathway is active here.
Class: Metabolism > Xenobiotics biodegradation and metabolism

## Reactions
  Benzoyl phosphate => Benzoate. Benzoyl phosphate + H2O <=> Benzoate + Orthophosphate (R01421, EC 3.6.1.7). Catalysed by acylphosphatase: KN1_24980.
  Phenol => 4-Hydroxybenzoate. 4-Hydroxybenzoate <=> Phenol + CO2 (R01238, EC 4.1.1.61). Catalysed by flavin prenyltransferase: KN1_20150.
  Crotonoyl-CoA => (S)-3-Hydroxybutanoyl-CoA. (S)-3-Hydroxybutanoyl-CoA <=> Crotonoyl-CoA + H2O (R03026, EC 4.2.1.17). Catalysed by enoyl-CoA hydratase: KN1_09220.
